Organism: Tetrabaena socialis. Proteins placed by automatic annotation (unreviewed entries).

Other members. Genes: TSOC_014007 (A0A2J7ZIT5), TSOC_011728 (A0A2J7ZPV7), TSOC_009851 (A0A2J7ZUV0), TSOC_001238 (A0A2J8AH66)

Pathway: phosphatidylcholine biosynthesis (phospholipid metabolism) in Tetrabaena socialis.
